# Amaurosis Hypertrichosis

Organism: Mus musculus
Source: Rat Genome Database disease ontology annotations
Evidence codes: ISO sequence orthology

Genes annotated directly (1):
- Cnnm4 (cyclin M4): ISO from CTD

Identifier: DOID:9001979
Synonyms: amaurosis congenita, cone-rod type, with congenital hypertrichosis; cone-rod congenital amaurosis associated with congenital hypertrichosis; cone-rod type congenital amaurosis with congenital hypertrichosis
Parent terms: is a retinitis pigmentosa; is a Leber congenital amaurosis; is a hypertrichosis
